L-arginine biosynthesis in Microbacterium ulmi

Class: Amino-acid biosynthesis. Proteins placed by automatic annotation (unreviewed entries).

Sub-pathway: N(2)-acetyl-L-ornithine from L-glutamate
Step 1 of 4: amino-acid N-acetyltransferase (EC 2.3.1.1); glutamate N-acetyltransferase (EC 2.3.1.35). Genes: argJ (HLA99_09660, A0A7Y2M155)
  L-glutamate + acetyl-CoA = N-acetyl-L-glutamate + CoA + H(+) [RHEA:24292]
  N(2)-acetyl-L-ornithine + L-glutamate = N-acetyl-L-glutamate + L-ornithine [RHEA:15349]
Step 2 of 4: acetylglutamate kinase (EC 2.7.2.8). Genes: argB (HLA99_09655, A0A7Y2M2X4)
  N-acetyl-L-glutamate + ATP = N-acetyl-L-glutamyl 5-phosphate + ADP [RHEA:14629]
Step 3 of 4: N-acetyl-gamma-glutamyl-phosphate reductase (EC 1.2.1.38). Genes: argC (HLA99_09665, A0A7Y2M0B5)
  N-acetyl-L-glutamate 5-semialdehyde + phosphate + NADP(+) = N-acetyl-L-glutamyl 5-phosphate + NADPH + H(+) [RHEA:21588]
Step 4 of 4: acetylornithine transaminase (EC 2.6.1.11). Genes: argD (HLA99_09650, A0A7Y2M0S7)
  N(2)-acetyl-L-ornithine + 2-oxoglutarate = N-acetyl-L-glutamate 5-semialdehyde + L-glutamate [RHEA:18049]

Sub-pathway: carbamoyl phosphate from bicarbonate
Step 1 of 1: carbamoyl-phosphate synthase (glutamine-hydrolyzing) (EC 6.3.5.5). Genes: carA (HLA99_15845, A0A7Y2Q1E9)
  hydrogencarbonate + L-glutamine + 2 ATP + H2O = carbamoyl phosphate + L-glutamate + 2 ADP + phosphate + 2 H(+) [RHEA:18633]
  L-glutamine + H2O = L-glutamate + NH4(+) [RHEA:15889]
Step 1 of 1: carbamoyl-phosphate synthase (glutamine-hydrolyzing) (EC 6.3.5.5); carbamoyl-phosphate synthase (ammonia) (EC 6.3.4.16). Genes: carB (HLA99_15850, A0A7Y2M3Z0)
  hydrogencarbonate + L-glutamine + 2 ATP + H2O = carbamoyl phosphate + L-glutamate + 2 ADP + phosphate + 2 H(+) [RHEA:18633]
  hydrogencarbonate + NH4(+) + 2 ATP = carbamoyl phosphate + 2 ADP + phosphate + 2 H(+) [RHEA:18029]

Sub-pathway: L-arginine from L-ornithine and carbamoyl phosphate
Step 2 of 3: argininosuccinate synthase (EC 6.3.4.5). Genes: argG (HLA99_13730, A0A7Y2M4E6)
  L-citrulline + L-aspartate + ATP = 2-(N(omega)-L-arginino)succinate + AMP + diphosphate + H(+) [RHEA:10932]
Step 3 of 3: argininosuccinate lyase (EC 4.3.2.1). Genes: argH (HLA99_09635, A0A7Y2M0B8)
  2-(N(omega)-L-arginino)succinate = fumarate + L-arginine [RHEA:24020]
